Organism: Chondrus crispus
Source: MapMan bin assignment (Mercator4 X4, Ensembl Plants 39)

Genes assigned to this bin (1):
- CHC_T00010336001 (Elongation factor Tu GTP-binding domain-containing protein 1)

MapMan bin: Protein biosynthesis > cytosolic ribosome > large subunit (LSU) > LSU processome component > Efl1 elongation-factor-like regulatory GTPase
Identifier: 17.1.1.2.10
Parent bin: Protein biosynthesis > cytosolic ribosome > large subunit (LSU) > LSU processome component
